Hydrogenophaga sp. ANAO-22
==========================

Carbohydrate-active enzymes of this genome, by CAZy family (locus or protein name [GenBank protein]).
Taxonomy ID: 3166645
Lineage: cellular organisms; Bacteria; Pseudomonadati; Pseudomonadota; Betaproteobacteria; Burkholderiales; Comamonadaceae; Hydrogenophaga; unclassified Hydrogenophaga
Glycoside Hydrolases (GH) in 15 proteins; GlycosylTransferases (GT) in 40 proteins; Carbohydrate Esterases (CE) in 3 proteins; Carbohydrate-Binding Modules (CBM) in 4 proteins

GH3 (1): ABSY19_22135 (NagZ) [XHM80504.1]
GH15 (1): ABSY19_10460 [XHM83632.1]
GH23 (4): ABSY19_10415 [XHM84373.1]; ABSY19_02790 [XHM82210.1]; ABSY19_08455 [XHM83261.1]; ABSY19_03345 [XHM82318.1]
GH23+CBM50 (1): ABSY19_26945 [XHM81411.1]
GH73 (2): ABSY19_25935 [XHM81223.1]; ABSY19_09290 (FlgJ) [XHM83407.1]
GH102 (1): ABSY19_15440 [XHM79260.1]
GH103 (2): ABSY19_04495 (MltB) [XHM84320.1]; ABSY19_24410 [XHM80938.1]
GH171 (1): ABSY19_26790 [XHM81381.1]
GH186 (1): ABSY19_18935 [XHM79913.1]
GHnc (1): ABSY19_29205 [XHM84638.1]
GT2 (7): ABSY19_12790 [XHM84057.1]; ABSY19_18930 (MdoH) [XHM79912.1]; ABSY19_11810 [XHM83873.1]; ABSY19_15470 [XHM79266.1]; ABSY19_05430 [XHM82708.1]; ABSY19_07750 [XHM83126.1]; ABSY19_05425 [XHM82707.1]
GT4 (14): ABSY19_00930 [XHM81863.1]; ABSY19_00935 [XHM81864.1]; ABSY19_12875 [XHM84074.1]; ABSY19_04870 [XHM82602.1]; ABSY19_26810 [XHM81385.1]; ABSY19_27610 (fragment) [XHM81536.1]; ABSY19_07730 [XHM83122.1]; ABSY19_07735 [XHM83123.1]; ABSY19_07755 [XHM83127.1]; ABSY19_15460 [XHM79264.1]; ABSY19_24635 (fragment) [XHM80981.1]; ABSY19_07720 [XHM83120.1]; ABSY19_12915 [XHM84081.1]; ABSY19_00920 [XHM81861.1]
GT19 (1): ABSY19_01630 (LpxB) [XHM81995.1]
GT20 (1): ABSY19_10465 (OtsA) [XHM83633.1]
GT28 (2): ABSY19_18710 (MurG) [XHM84439.1]; ABSY19_18295 (fragment) [XHM79797.1]
GT30 (1): ABSY19_05410 [XHM82704.1]
GT41+GT2+GTnc (1): ABSY19_24630 [XHM80980.1]
GT51 (4): ABSY19_13960 [XHM84279.1]; ABSY19_18770 (MtgA) [XHM79881.1]; ABSY19_08825 [XHM84359.1]; ABSY19_04400 [XHM82516.1]
GT104 (1): ABSY19_24840 (EarP) [XHM81019.1]
GT119 (2): ABSY19_18705 (FtsW) [XHM84438.1]; ABSY19_18790 (RodA) [XHM79885.1]
GT133 (1): ABSY19_12880 [XHM84075.1]
GTnc (3): ABSY19_07760 [XHM83128.1]; ABSY19_15490 (fragment) [XHM79270.1]; ABSY19_00950 [XHM81867.1]
CE4 (2): ABSY19_21950 (PuuE) [XHM80468.1]; ABSY19_11850 [XHM83880.1]
CE11 (1): ABSY19_18740 (LpxC) [XHM79875.1]
CBM50 (3): ABSY19_15600 [XHM79291.1]; ABSY19_25055 [XHM81058.1]; ABSY19_04435 [XHM82523.1]